Butanoate metabolism - Uruburuella testudinis
KEGG pathway ute00650
Organism: Uruburuella testudinis (Prokaryotes > Bacteria > Betaproteobacteria > Uruburuella)
Projected from a reference pathway through KEGG orthologs, so not all of it need apply to this organism.
Only part of this genome's gene assignments is listed here.
Class: Metabolism > Carbohydrate metabolism

## GABA (gamma-Aminobutyrate) shunt (module M00027, partly present)
Step 1: L-Glutamate => 4-Aminobutanoate. Reaction R00261.
Step 2: 4-Aminobutanoate <=> Succinate semialdehyde. 4-Aminobutanoate + 2-Oxoglutarate <=> Succinate semialdehyde + L-Glutamate (R01648, EC 2.6.1.19). Catalysed by 4-aminobutyrate aminotransferase: gabT (LVJ83_10955).
Step 3: Succinate semialdehyde => Succinate. Succinate semialdehyde + NAD+ + H2O <=> Succinate + NADH + H+ (R00713, EC 1.2.1.16, 1.2.1.24). Catalysed by succinate-semialdehyde dehydrogenase / glutarate-semialdehyde dehydrogenase: LVJ83_10950; succinate-semialdehyde dehydrogenase: LVJ83_08210. Alternatively: Succinate semialdehyde + NADP+ + H2O <=> Succinate + NADPH + H+ (R00714, EC 1.2.1.16, 1.2.1.79). Catalysed by succinate-semialdehyde dehydrogenase / glutarate-semialdehyde dehydrogenase: LVJ83_10950; succinate-semialdehyde dehydrogenase: LVJ83_08210.

## Further reactions
Acetyl-CoA <=> Acetoacetyl-CoA. 2 Acetyl-CoA <=> CoA + Acetoacetyl-CoA (R00238, EC 2.3.1.9). Catalysed by acetyl-CoA C-acetyltransferase: LVJ83_09015.
Propan-2-ol <=> Acetone. Propan-2-ol + NAD+ <=> Acetone + NADH + H+ (R10703, EC 1.1.1.-). Catalysed by alcohol dehydrogenase: LVJ83_10400.
Succinate <=> Fumarate. Quinone + Succinate <=> Hydroquinone + Fumarate (R02164, EC 1.3.5.1). Catalysed by succinate dehydrogenase flavoprotein subunit: sdhA (LVJ83_05115); succinate dehydrogenase iron-sulfur subunit: LVJ83_05120; succinate dehydrogenase cytochrome b subunit: sdhC (LVJ83_05105); succinate dehydrogenase membrane anchor subunit: sdhD (LVJ83_05110).
Pyruvate => Acetyl-CoA. Acetyl-CoA + Formate <=> CoA + Pyruvate (R00212, EC 2.3.1.54). Catalysed by formate C-acetyltransferase: pflB (LVJ83_04570).
Pyruvate => (S)-2-Acetolactate. (S)-2-Acetolactate + CO2 <=> 2 Pyruvate (R00226, EC 2.2.1.6). Catalysed by acetolactate synthase I/II/III large subunit: ilvB (LVJ83_09580); acetolactate synthase I/III small subunit: ilvN (LVJ83_09575).
(R)-Acetoin <=> (R,R)-Butane-2,3-diol. (R,R)-Butane-2,3-diol + NAD+ <=> (R)-Acetoin + NADH + H+ (R02946, EC 1.1.1.4). Catalysed by meso-butanediol dehydrogenase / (S,S)-butanediol dehydrogenase / diacetyl reductase: LVJ83_02430.
Diacetyl => (R)-Acetoin. (R)-Acetoin + NAD+ <=> Diacetyl + NADH + H+ (R02855, EC 1.1.1.303). Catalysed by meso-butanediol dehydrogenase / (S,S)-butanediol dehydrogenase / diacetyl reductase: LVJ83_02430.
Diacetyl => (S)-Acetoin. Diacetyl + NADH + H+ <=> (S)-Acetoin + NAD+ (R09078, EC 1.1.1.304). Catalysed by meso-butanediol dehydrogenase / (S,S)-butanediol dehydrogenase / diacetyl reductase: LVJ83_02430.
(S)-Acetoin <=> (S,S)-Butane-2,3-diol. (S,S)-Butane-2,3-diol + NAD+ <=> (S)-Acetoin + NADH + H+ (R03707, EC 1.1.1.76). Catalysed by meso-butanediol dehydrogenase / (S,S)-butanediol dehydrogenase / diacetyl reductase: LVJ83_02430.
Butanal => Butanoyl-CoA. Butanal + CoA + NAD+ <=> Butanoyl-CoA + NADH + H+ (R01172, EC 1.2.1.10). Catalysed by acetaldehyde dehydrogenase / alcohol dehydrogenase: adhE (LVJ83_02270).
(S)-3-Hydroxybutanoyl-CoA <=> Acetoacetyl-CoA. (S)-3-Hydroxybutanoyl-CoA + NAD+ <=> Acetoacetyl-CoA + NADH + H+ (R01975, EC 1.1.1.35). Catalysed by 3-hydroxyacyl-CoA dehydrogenase: LVJ83_01285.
meso-2,3-Butanediol <=> (R)-Acetoin. meso-2,3-Butanediol + NAD+ <=> (R)-Acetoin + NADH + H+ (R10505, EC 1.1.1.-). Catalysed by meso-butanediol dehydrogenase / (S,S)-butanediol dehydrogenase / diacetyl reductase: LVJ83_02430.
